Phosphatidylcholine biosynthesis in Tabanus bromius

Class: Phospholipid metabolism. Proteins placed by automatic annotation (unreviewed entries).

Other members. Genes: A0A0K8TNB8
